Organism: Coraliomargarita akajimensis DSM 45221. Proteins placed by automatic annotation (unreviewed entries).

Sub-pathway: sulfite from sulfate
Step 2 of 3: adenylyl-sulfate kinase (EC 2.7.1.25). Genes: cysC (Caka_0840, D5EQ96)
  adenosine 5'-phosphosulfate + ATP = 3'-phosphoadenylyl sulfate + ADP + H(+) [RHEA:24152]
Step 3 of 3: phosphoadenylyl-sulfate reductase (thioredoxin) (EC 1.8.4.8). Genes: cysH (Caka_0806, D5EQ62)
  [thioredoxin]-disulfide + sulfite + adenosine 3',5'-bisphosphate + 2 H(+) = [thioredoxin]-dithiol + 3'-phosphoadenylyl sulfate [RHEA:11724]

Sub-pathway: hydrogen sulfide from sulfite (NADPH route)
Step 1 of 1: assimilatory sulfite reductase (NADPH) (EC 1.8.1.2). Genes: cysI (Caka_0624, D5ENZ0)
  hydrogen sulfide + 3 NADP(+) + 3 H2O = sulfite + 3 NADPH + 4 H(+) [RHEA:13801]

Pathway: hydrogen sulfide biosynthesis (sulfur metabolism) in Coraliomargarita akajimensis DSM 45221.
